Protoporphyrin-IX biosynthesis in Mucilaginibacter gotjawali

Class: Porphyrin-containing compound metabolism. Proteins placed by automatic annotation (unreviewed entries).

Sub-pathway: 5-aminolevulinate from L-glutamyl-tRNA(Glu)
Step 1 of 2: glutamyl-tRNA reductase (EC 1.2.1.70). Genes: hemA_2 (MgSA37_02005, A0A0X8X118), hemA_1 (MgSA37_00439, A0A0X8X261), hemA_3 (MgSA37_03161, A0A0X8X3E5), hemA (FHS11_004387, A0A839SL28), hemA (FHS11_005247, A0A839SR14)
  (S)-4-amino-5-oxopentanoate + tRNA(Glu) + NADP(+) = L-glutamyl-tRNA(Glu) + NADPH + H(+) [RHEA:12344]
Step 2 of 2: glutamate-1-semialdehyde 2,1-aminomutase (EC 5.4.3.8). Genes: hemL (FHS11_003461, A0A839SIB4)
  (S)-4-amino-5-oxopentanoate = 5-aminolevulinate [RHEA:14265]

Sub-pathway: coproporphyrinogen-III from 5-aminolevulinate
Step 1 of 4: porphobilinogen synthase (EC 4.2.1.24). Genes: FHS11_003462 (A0A839SIC6)
  2 5-aminolevulinate = porphobilinogen + 2 H2O + H(+) [RHEA:24064]
Step 4 of 4: uroporphyrinogen decarboxylase (EC 4.1.1.37). Genes: hemE (FHS11_003457, A0A839SKG5)
  uroporphyrinogen III + 4 H(+) = coproporphyrinogen III + 4 CO2 [RHEA:19865]

Sub-pathway: protoporphyrinogen-IX from coproporphyrinogen-III (AdoMet route)
Step 1 of 1: coproporphyrinogen dehydrogenase (EC 1.3.98.3). Genes: hemN_1 (MgSA37_02020, A0A0X8X127)
  coproporphyrinogen III + 2 S-adenosyl-L-methionine = protoporphyrinogen IX + 2 5'-deoxyadenosine + 2 L-methionine + 2 CO2 [RHEA:15425]

Sub-pathway: protoporphyrin-IX from protoporphyrinogen-IX
Step 1 of 1. Genes: FHS11_003456 (A0A839SHR8)
  protoporphyrinogen IX + 3 A = protoporphyrin IX + 3 AH2 [RHEA:62000]

Not placed at a step:
Other members. Genes: hemA (FHS11_002700, A0A839SID3), FHS11_005232 (A0A839SMH0)
